MapMan bin: Vesicle trafficking > post-Golgi trafficking > target membrane fusion > membrane fusion complexes > Qc-type SNARE components > SFT12-group component
Species: Oryza sativa ssp. indica
Database: MapMan bin assignment (PLAZA 5.0)
Identifier: 22.3.5.1.4.5
Parent bin: Vesicle trafficking > post-Golgi trafficking > target membrane fusion > membrane fusion complexes > Qc-type SNARE components

Genes assigned to this bin (2):
- OsR498G0305356700.01
- OsR498G0714625600.01
